A KEGG organism pathway
Organism: Achromobacter aegrifaciens (Prokaryotes > Bacteria > Betaproteobacteria > Achromobacter)
Genes are placed on KEGG's reference pathway by orthology. The organism may not use every step.

[Interactions and regulation (reference wiring, genes placed by orthology)]
- Orthophosphate is linked to phoR (relation type not given).
- phoR activates phoB by phosphorylation.
- Nitrate/Nitrite is linked to RA224_17955 [narX] (relation type not given).
- RA224_17955 [narX] activates RA224_17950 [narL] by phosphorylation.
- RA224_17950 [narL] represses expression of RA224_27100 [frdA], RA224_27115 [frdB], RA224_27110 [frdC] and RA224_27105 [frdD].
- RA224_17950 [narL] induces expression of RA224_17995 [narG], narH, narJ and narI.
- Potassium cation is linked to RA224_25525 [envZ]/RA224_27435 [envZ] (relation type not given).
- RA224_25525 [envZ]/RA224_27435 [envZ] activates ompR/RA224_27440 [ompR] by phosphorylation.
- RA224_13460 [cpxR] induces expression of RA224_23925 [degP]/RA224_25055 [degP].
- D-Glucose is linked to RA224_02055 [rcsC] group (RA224_02055 [rcsC], RA224_05565 [rcsC], RA224_09215 [rcsC], RA224_09225 [rcsC], RA224_17450 [rcsC], RA224_17470 [rcsC], RA224_18055 [rcsC], RA224_18065 [rcsC], RA224_27135 [rcsC], RA224_27145 [rcsC], RA224_30060 [rcsC]) (relation type not given).
- Copper is linked to RA224_02405 [cusS]/RA224_03965 [cusS]/RA224_09035 [cusS] (relation type not given).
- RA224_02405 [cusS]/RA224_03965 [cusS]/RA224_09035 [cusS] activates RA224_02410 [cusR] group (RA224_02410 [cusR], RA224_03970 [cusR], RA224_09040 [cusR], RA224_11865 [cusR]) by phosphorylation.
- RA224_29985 [evgS]/RA224_29990 [evgS] activates RA224_29980 [evgA] by phosphorylation.
- L-Noradrenaline/L-Adrenaline activates RA224_01145 [qseC].
- RA224_01145 [qseC] activates RA224_01150 [qseB] by phosphorylation.
- RA224_01150 [qseB] induces expression of RA224_19225 [fliC], RA224_19220 [fliA], motA/RA224_15250 [motA], flhD and flhC.
- Potassium cation activates RA224_26880 [kdpD].
- RA224_26880 [kdpD] activates kdpE by phosphorylation.
- kdpE induces expression of kdpA, kdpB and kdpC.
- RA224_02765 [tctE] group (RA224_02765 [tctE], RA224_25990 [tctE], RA224_28650 [tctE], RA224_32190 [tctE]) activates RA224_02770 [tctD] group (RA224_02770 [tctD], RA224_25985 [tctD], RA224_28655 [tctD], RA224_32195 [tctD]) by phosphorylation.
- RA224_02770 [tctD] group induces expression of RA224_17115 [tctA] group (RA224_17115 [tctA], RA224_28610 [tctA], RA224_28640 [tctA], RA224_32175 [tctA]), RA224_17120 [tctB] group (RA224_17120 [tctB], RA224_28605 [tctB], RA224_28645 [tctB], RA224_32180 [tctB]) and RA224_17870 [tctC] group (RA224_17870 [tctC], RA224_27055 [tctC], RA224_27265 [tctC], RA224_32185 [tctC]).
- L-Noradrenaline/L-Adrenaline is linked to RA224_01145 [qseC] (relation type not given).
- Colistin (INN)/Polymyxin B (INN) is linked to RA224_16525 [parS]/RA224_17090 [parS] (relation type not given).
- RA224_16525 [parS]/RA224_17090 [parS] activates RA224_16520 [parR] by phosphorylation.
- RA224_16520 [parR] induces expression of RA224_25700 [mexX] and RA224_25705 [mexY].

[Genes]
- phoR (RA224_02415): phosphate regulon sensor histidine kinase PhoR [K07636; EC 2.7.13.3]
- phoB (RA224_02420): phosphate regulon transcriptional regulator PhoB [K07657]
- pstS (RA224_07705): phosphate ABC transporter substrate-binding protein PstS [K02040]
- RA224_25525: ATP-binding protein [K07638; EC 2.7.13.3]
- RA224_27435: ATP-binding protein [K07638; EC 2.7.13.3]
- ompR (RA224_25520): two-component system response regulator OmpR [K07659]
- RA224_27440: response regulator [K07659]
- RA224_13460: response regulator transcription factor [K07662]
- RA224_23925: DegQ family serine endoprotease [K04771; EC 3.4.21.107]
- RA224_25055: DegQ family serine endoprotease [K04771; EC 3.4.21.107]
- RA224_02825: MdtA/MuxA family multidrug efflux RND transporter periplasmic adaptor subunit [K07799]
- RA224_18140: efflux RND transporter periplasmic adaptor subunit [K07799]
- RA224_02830: MdtB/MuxB family multidrug efflux RND transporter permease subunit [K07788]
- RA224_18145: multidrug efflux RND transporter permease subunit [K07788]
- RA224_02835: multidrug efflux RND transporter permease subunit [K07789]
- RA224_18150: efflux RND transporter permease subunit [K07789]
- RA224_02405: heavy metal sensor histidine kinase [K07644; EC 2.7.13.3]
- RA224_03965: heavy metal sensor histidine kinase [K07644; EC 2.7.13.3]
- RA224_09035: heavy metal sensor histidine kinase [K07644; EC 2.7.13.3]
- RA224_02410: heavy metal response regulator transcription factor [K07665]
- RA224_03970: heavy metal response regulator transcription factor [K07665]
- RA224_09040: heavy metal response regulator transcription factor [K07665]
- RA224_11865: winged helix-turn-helix domain-containing protein [K07665]
- RA224_01145: ATP-binding protein [K07645; EC 2.7.13.3]
- RA224_01150: response regulator [K07666]
- flhD (RA224_19215): flagellar transcriptional regulator FlhD [K02403]
- flhC (RA224_19210): flagellar transcriptional regulator FlhC [K02402]
- RA224_19225: FliC/FljB family flagellin [K02406]
- RA224_19220: RNA polymerase sigma factor FliA [K02405]
- RA224_15250: MotA/TolQ/ExbB proton channel family protein [K02556]
- motA (RA224_19205): flagellar motor stator protein MotA [K02556]
- RA224_26880: sensor histidine kinase KdpD [K07646; EC 2.7.13.3]
- kdpE (RA224_26885): two-component system response regulator KdpE [K07667]
- kdpA (RA224_26865): potassium-transporting ATPase subunit KdpA [K01546]
- kdpB (RA224_26870): potassium-transporting ATPase subunit KdpB [K01547; EC 7.2.2.6]
- kdpC (RA224_26875): potassium-transporting ATPase subunit KdpC [K01548]
- RA224_02765: extracellular solute-binding protein [K07649; EC 2.7.13.3]
- RA224_25990: sensor histidine kinase N-terminal domain-containing protein [K07649; EC 2.7.13.3]
- RA224_28650: sensor histidine kinase [K07649; EC 2.7.13.3]
- RA224_32190: sensor histidine kinase N-terminal domain-containing protein [K07649; EC 2.7.13.3]
- RA224_02770: response regulator transcription factor [K07774]
- RA224_25985: response regulator transcription factor [K07774]
- RA224_28655: response regulator [K07774]
- RA224_32195: response regulator [K07774]
- RA224_17115: tripartite tricarboxylate transporter permease [K07793]
- RA224_28610: tripartite tricarboxylate transporter permease [K07793]
- RA224_28640: tripartite tricarboxylate transporter permease [K07793]
- RA224_32175: tripartite tricarboxylate transporter permease [K07793]
- RA224_17120: tripartite tricarboxylate transporter TctB family protein [K07794]
- RA224_28605: tripartite tricarboxylate transporter TctB family protein [K07794]
- RA224_28645: tripartite tricarboxylate transporter TctB family protein [K07794]
- RA224_32180: tripartite tricarboxylate transporter TctB family protein [K07794]
- RA224_17870: tripartite tricarboxylate transporter substrate binding protein [K07795]
- RA224_27055: tripartite tricarboxylate transporter substrate binding protein [K07795]
- RA224_27265: tripartite tricarboxylate transporter substrate binding protein BugD [K07795]
- RA224_32185: tripartite tricarboxylate transporter substrate binding protein [K07795]
- RA224_01020: COX15/CtaA family protein [K02259; EC 1.17.99.9]
- dnaA (RA224_00005): chromosomal replication initiator protein DnaA [K02313]
- RA224_29230: D-alanine--poly(phosphoribitol) ligase [K03367; EC 6.1.1.13]
- RA224_29235: MBOAT family O-acyltransferase [K03739]
- RA224_29250: acyl carrier protein [K14188; EC 6.1.1.13]
- RA224_07145: D-alanyl-lipoteichoic acid biosynthesis protein DltD [K03740]
- RA224_29245: D-alanyl-lipoteichoic acid biosynthesis protein DltD [K03740]
- RA224_16525: ATP-binding protein [K18072; EC 2.7.13.3]
- RA224_17090: ATP-binding protein [K18072; EC 2.7.13.3]
- RA224_16520: response regulator [K18073]
- RA224_25700: MexX/AxyX family multidrug efflux RND transporter periplasmic adaptor subunit [K18094]
- RA224_25705: multidrug efflux RND transporter permease subunit [K18095]
- RA224_16755: CoA ester lyase [K01644; EC 4.1.3.34]
- RA224_17530: CoA ester lyase [K01644; EC 4.1.3.34]
- RA224_17955: type IV pili methyl-accepting chemotaxis transducer N-terminal domain-containing protein [K07673; EC 2.7.13.3]
- RA224_17950: response regulator transcription factor [K07684]
- RA224_17995: nitrate reductase subunit alpha [K00370; EC 1.7.5.1, 1.7.99.-]
- narH (RA224_17990): nitrate reductase subunit beta [K00371; EC 1.7.5.1, 1.7.99.-]
- narI (RA224_17980): respiratory nitrate reductase subunit gamma [K00374; EC 1.7.5.1, 1.7.99.-]
- narJ (RA224_17985): nitrate reductase molybdenum cofactor assembly chaperone [K00373]
- RA224_27100: FAD-binding protein [K00244; EC 1.3.5.1]
- RA224_27115: 2Fe-2S iron-sulfur cluster-binding protein [K00245; EC 1.3.5.1]
- RA224_27110: succinate dehydrogenase [K00246]
- RA224_27105: succinate dehydrogenase [K00247]
- RA224_02055: ATP-binding protein [K07677; EC 2.7.13.3]
- RA224_05565: ATP-binding protein [K07677; EC 2.7.13.3]
- RA224_09215: response regulator [K07677; EC 2.7.13.3]
- RA224_09225: ATP-binding protein [K07677; EC 2.7.13.3]
- RA224_17450: ATP-binding protein [K07677; EC 2.7.13.3]
- RA224_17470: ATP-binding protein [K07677; EC 2.7.13.3]
- RA224_18055: ATP-binding protein [K07677; EC 2.7.13.3]
- RA224_18065: response regulator [K07677; EC 2.7.13.3]
- RA224_27135: ATP-binding protein [K07677; EC 2.7.13.3]
- RA224_27145: ATP-binding protein [K07677; EC 2.7.13.3]
- RA224_30060: ATP-binding protein [K07677; EC 2.7.13.3]
- RA224_02050: response regulator transcription factor [K07687]
- RA224_05540: response regulator transcription factor [K07687]
- RA224_05865: response regulator [K07687]
- RA224_09210: response regulator transcription factor [K07687]
- RA224_17455: response regulator [K07687]
- RA224_17460: response regulator transcription factor [K07687]
- RA224_18070: response regulator transcription factor [K07687]
- RA224_21450: response regulator transcription factor [K07687]
- RA224_30055: response regulator [K07687]
- RA224_29985: ATP-binding protein [K07679; EC 2.7.13.3]
- RA224_29990: ATP-binding protein [K07679; EC 2.7.13.3]
- RA224_29980: response regulator transcription factor [K07690]
- ampC (RA224_11565): class [K01467; EC 3.5.2.6]

Name of this pathway: Two-component system - Achromobacter aegrifaciens
KEGG pathway aaeg02020
Class: Environmental Information Processing > Signal transduction
